CTP biosynthesis via de novo pathway in Parahaemophilus pittmaniae

Class: Pyrimidine metabolism. Proteins placed by automatic annotation (unreviewed entries).

Sub-pathway: UDP from UMP (UMPK route)
Step 1 of 1: UMP kinase (EC 2.7.4.22). Genes: pyrH (NCTC13335_00859, A0A377IXI9)
  UMP + ATP = UDP + ADP [RHEA:24400]

Sub-pathway: CTP from UDP
Step 2 of 2: CTP synthase (glutamine hydrolyzing) (EC 6.3.4.2). Genes: pyrG (NCTC13335_01019, A0A377IY48)
  UTP + L-glutamine + ATP + H2O = CTP + L-glutamate + ADP + phosphate + 2 H(+) [RHEA:26426]
  UTP + NH4(+) + ATP = CTP + ADP + phosphate + 2 H(+) [RHEA:16597]
  L-glutamine + H2O = L-glutamate + NH4(+) [RHEA:15889]
